Organism: Populus alba x Populus glandulosa

Ligands in cell-cell communication lists:
- Pag.B12G000217.4.v3.1: listed by PlantPhoneDB; from orthologs

Receptor: Pag.B05G002452.1.v3.1